A KEGG organism pathway
Organism: Riemerella columbina (Prokaryotes > Bacteria > Bacteroidota > Riemerella)
Derived from the reference map by orthology, which does not show that the pathway is active here.

## Reaction sequence 1
1. Pyruvate + Thiamin diphosphate => 2-(alpha-Hydroxyethyl)thiamine diphosphate. Pyruvate + Thiamin diphosphate <=> 2-(alpha-Hydroxyethyl)thiamine diphosphate + CO2 (R00014, EC 1.2.4.1). Catalysed by pyruvate dehydrogenase E1 component subunit alpha: pdhA (NYR17_06160); pyruvate dehydrogenase E1 component subunit beta: NYR17_02220.
2. 2-(alpha-Hydroxyethyl)thiamine diphosphate + Enzyme N6-(lipoyl)lysine <=> [Dihydrolipoyllysine-residue acetyltransferase] S-acetyldihydrolipoyllysine + Thiamin diphosphate (R03270, EC 1.2.4.1). Catalysed by pyruvate dehydrogenase E1 component subunit alpha: pdhA; pyruvate dehydrogenase E1 component subunit beta: NYR17_02220.
3. [Dihydrolipoyllysine-residue acetyltransferase] S-acetyldihydrolipoyllysine <=> Acetyl-CoA + Enzyme N6-(dihydrolipoyl)lysine. Acetyl-CoA + Enzyme N6-(dihydrolipoyl)lysine <=> CoA + [Dihydrolipoyllysine-residue acetyltransferase] S-acetyldihydrolipoyllysine (R02569, EC 2.3.1.12). Catalysed by pyruvate dehydrogenase E2 component (dihydrolipoyllysine-residue acetyltransferase): NYR17_06155.
Alternative to steps 1-3: Pyruvate => Acetyl-CoA. Pyruvate + CoA + NAD+ <=> Acetyl-CoA + CO2 + NADH + H+ (R00209, EC 1.2.1.104). Catalysed by pyruvate dehydrogenase E1 component subunit alpha: pdhA; pyruvate dehydrogenase E1 component subunit beta: NYR17_02220; dihydrolipoyl dehydrogenase: lpdA (NYR17_05065), lpdA (NYR17_05190); pyruvate dehydrogenase E2 component (dihydrolipoyllysine-residue acetyltransferase): NYR17_06155.
4. Enzyme N6-(dihydrolipoyl)lysine <=> Enzyme N6-(lipoyl)lysine. Enzyme N6-(dihydrolipoyl)lysine + NAD+ <=> Enzyme N6-(lipoyl)lysine + NADH + H+ (R07618, EC 1.8.1.4). Catalysed by dihydrolipoyl dehydrogenase: lpdA.

## Further reactions
(S)-Malate <=> Pyruvate + CO2. (S)-Malate + NADP+ <=> Pyruvate + CO2 + NADPH + H+ (R00216, EC 1.1.1.40). Catalysed by malate dehydrogenase (oxaloacetate-decarboxylating)(NADP+): NYR17_08865.
Oxaloacetate <=> (S)-Malate. (S)-Malate + NAD+ <=> Oxaloacetate + NADH + H+ (R00342, EC 1.1.1.37). Catalysed by malate dehydrogenase: NYR17_07810.
Phosphoenolpyruvate => Pyruvate. ATP + Pyruvate <=> ADP + Phosphoenolpyruvate (R00200, EC 2.7.1.40). Catalysed by pyruvate kinase: pyk (NYR17_08490).
Acetate <=> Acetyl adenylate. ATP + Acetate <=> Diphosphate + Acetyl adenylate (R00316, EC 6.2.1.1). Catalysed by acetyl-CoA synthetase: acs (NYR17_03455).
Acetyl adenylate <=> Acetyl-CoA. Acetyl adenylate + CoA <=> AMP + Acetyl-CoA (R00236, EC 6.2.1.1). Catalysed by acetyl-CoA synthetase: acs.
Acetyl-CoA => Acetoacetyl-CoA. 2 Acetyl-CoA <=> CoA + Acetoacetyl-CoA (R00238, EC 2.3.1.9). Catalysed by acetyl-CoA C-acetyltransferase: NYR17_02580.
Pyruvate => Acetate. Pyruvate + Ubiquinone + H2O <=> Acetate + Ubiquinol + CO2 (R03145, EC 1.2.5.1). Catalysed by pyruvate dehydrogenase (quinone): NYR17_00125.
Acetyl-CoA => Malonyl-CoA. ATP + Acetyl-CoA + HCO3- <=> ADP + Orthophosphate + Malonyl-CoA (R00742, EC 6.4.1.2). Catalysed by acetyl-CoA carboxylase, biotin carboxylase subunit: accC (NYR17_02375); acetyl-CoA carboxylase carboxyl transferase subunit alpha: NYR17_02330; acetyl-CoA carboxylase carboxyl transferase subunit beta: accD (NYR17_00960); acetyl-CoA carboxylase biotin carboxyl carrier protein: accB (NYR17_02380).
Oxaloacetate <=> Phosphoenolpyruvate. ATP + Oxaloacetate <=> ADP + Phosphoenolpyruvate + CO2 (R00341, EC 4.1.1.49). Catalysed by phosphoenolpyruvate carboxykinase (ATP): pckA (NYR17_09370).
Phosphoenolpyruvate => Pyruvate. Nucleoside triphosphate + Pyruvate <=> NDP + Phosphoenolpyruvate (R02320, EC 2.7.1.40). Catalysed by pyruvate kinase: pyk.
(S)-Malate <=> Fumarate. (S)-Malate <=> Fumarate + H2O (R01082, EC 4.2.1.2). Catalysed by fumarate hydratase, class I: NYR17_01285.
(R)-S-Lactoylglutathione => (R)-Lactate. (R)-S-Lactoylglutathione + H2O <=> Glutathione + (R)-Lactate (R01736, EC 3.1.2.6). Catalysed by hydroxyacylglutathione hydrolase: NYR17_00190, NYR17_01580.
Methylglyoxal => (R)-Lactate. (R)-Lactate <=> Methylglyoxal + H2O (R09796, EC 4.2.1.130). Catalysed by D-lactate dehydratase / protein deglycase: hchA (NYR17_01280).

The pathway described above: Pyruvate metabolism - Riemerella columbina
KEGG pathway rcl00620
Class: Metabolism > Carbohydrate metabolism

## Modules complete in this genome
Pyruvate oxidation, pyruvate => acetyl-CoA (M00307)
